Organism: Triticum aestivum
Source: MapMan bin assignment (PLAZA 5.0)

Sulfate (22):
- LOC123043218 (ATP sulfurylase 2)
- LOC123044466 (adenylyl-sulfate kinase 3)
- LOC123044707 (probable 5'-adenylylsulfate reductase 1, chloroplastic)
- LOC123051085 (ATP sulfurylase 2)
- LOC123052326 (adenylyl-sulfate kinase 3)
- LOC123052570 (probable 5'-adenylylsulfate reductase 1, chloroplastic)
- LOC123057800 (adenylyl-sulfate kinase 3)
- LOC123061605 (sulfite reductase [ferredoxin], chloroplastic)
- LOC123064769 (adenylyl-sulfate kinase 3)
- LOC123073928 (adenylyl-sulfate kinase 3)
- LOC123083820 (adenylyl-sulfate kinase 1, chloroplastic-like)
- LOC123084986 (adenylyl-sulfate kinase 3)
- LOC123093083 (adenylyl-sulfate kinase 3)
- LOC123098361 (adenylyl-sulfate kinase 3)
- LOC123104987 (ATP sulfurylase 4, chloroplastic)
- LOC123113276 (ATP sulfurylase 4, chloroplastic)
- LOC123122789 (ATP sulfurylase 4, chloroplastic)
- LOC123139035 (sulfite reductase [ferredoxin], chloroplastic)
- LOC123182542 (sulfite reductase [ferredoxin], chloroplastic)
- LOC123187027 (ATP sulfurylase 2)
- LOC123188081 (adenylyl-sulfate kinase 3)
- LOC123188457 (probable 5'-adenylylsulfate reductase 1, chloroplastic)

Sulfite detoxification (3):
LOC123151765 LOC123156247 LOC123165106

MapMan bin: Nutrient uptake > sulfur assimilation
Identifier: 25.2
Parent bin: Nutrient uptake
Child terms with annotated genes: Nutrient uptake > sulfur assimilation > sulfate assimilation (22); Nutrient uptake > sulfur assimilation > sulfite detoxification (3)
